Pentose phosphate pathway in Pasteurella felis

Class: Carbohydrate degradation. Proteins placed by automatic annotation (unreviewed entries).

Sub-pathway: D-ribose 5-phosphate from D-ribulose 5-phosphate (non-oxidative stage)
Step 1 of 1: ribose-5-phosphate isomerase (EC 5.3.1.6). Genes: rpiA (B0188_08005, A0A1T0AXT0)
  aldehydo-D-ribose 5-phosphate = D-ribulose 5-phosphate [RHEA:14657]

Sub-pathway: D-glyceraldehyde 3-phosphate and beta-D-fructose 6-phosphate from D-ribose 5-phosphate and D-xylulose 5-phosphate (non-oxidative stage)
Step 2 of 3: transaldolase (EC 2.2.1.2). Genes: tal (B0188_10805, A0A1T0AUQ8)
  D-sedoheptulose 7-phosphate + D-glyceraldehyde 3-phosphate = D-erythrose 4-phosphate + beta-D-fructose 6-phosphate [RHEA:17053]

Sub-pathway: D-ribulose 5-phosphate from D-glucose 6-phosphate (oxidative stage)
Step 1 of 3: glucose-6-phosphate dehydrogenase (NADP(+)) (EC 1.1.1.49); glucose-6-phosphate dehydrogenase [NAD(P)(+)] (EC 1.1.1.363). Genes: zwf (B0188_07645, A0A1T0AY87)
  D-glucose 6-phosphate + NADP(+) = 6-phospho-D-glucono-1,5-lactone + NADPH + H(+) [RHEA:15841]
Step 2 of 3: 6-phosphogluconolactonase (EC 3.1.1.31). Genes: pgl (B0188_07650, A0A1T0AXT3)
  6-phospho-D-glucono-1,5-lactone + H2O = 6-phospho-D-gluconate + H(+) [RHEA:12556]
Step 3 of 3: phosphogluconate dehydrogenase (NADP(+)-dependent, decarboxylating) (EC 1.1.1.44). Genes: B0188_07660 (A0A1T0AXY8)
  6-phospho-D-gluconate + NADP(+) = D-ribulose 5-phosphate + CO2 + NADPH [RHEA:10116]
